Organism: Mycolicibacterium grossiae. Proteins placed by automatic annotation (unreviewed entries).

Sub-pathway: 2-hydroxy-3-oxobutyl phosphate from D-ribulose 5-phosphate
Step 1 of 1: 3,4-dihydroxy-2-butanone-4-phosphate synthase (EC 4.1.99.12); GTP cyclohydrolase II (EC 3.5.4.25). Genes: ribBA (BEL07_27995, A0A1E8PVY6)
  D-ribulose 5-phosphate = (2S)-2-hydroxy-3-oxobutyl phosphate + formate + H(+) [RHEA:18457]
  GTP + 4 H2O = 2,5-diamino-6-hydroxy-4-(5-phosphoribosylamino)-pyrimidine + formate + 2 phosphate + 3 H(+) [RHEA:23704]

Sub-pathway: 5-amino-6-(D-ribitylamino)uracil from GTP
Step 2 of 4: diaminohydroxyphosphoribosylaminopyrimidine deaminase (EC 3.5.4.26); 5-amino-6-(5-phosphoribosylamino)uracil reductase (EC 1.1.1.193). Genes: BEL07_28015 (A0A1E8PXU4)
  2,5-diamino-6-hydroxy-4-(5-phosphoribosylamino)-pyrimidine + H2O + H(+) = 5-amino-6-(5-phospho-D-ribosylamino)uracil + NH4(+) [RHEA:21868]
  5-amino-6-(5-phospho-D-ribitylamino)uracil + NADP(+) = 5-amino-6-(5-phospho-D-ribosylamino)uracil + NADPH + H(+) [RHEA:17845]

Sub-pathway: riboflavin from 2-hydroxy-3-oxobutyl phosphate and 5-amino-6-(D-ribitylamino)uracil
Step 1 of 2: 6,7-dimethyl-8-ribityllumazine synthase (EC 2.5.1.78). Genes: ribH (BEL07_27990, A0A1E8PWJ5)
  (2S)-2-hydroxy-3-oxobutyl phosphate + 5-amino-6-(D-ribitylamino)uracil = 6,7-dimethyl-8-(1-D-ribityl)lumazine + phosphate + 2 H2O + H(+) [RHEA:26152]

Not placed at a step:
Other members. Genes: BEL07_15790 (A0A1E8Q4J9)

Pathway: riboflavin biosynthesis (cofactor biosynthesis) in Mycolicibacterium grossiae.
